Receptor: A0A1D6P444
Organism: Zea mays

Ligands in cell-cell communication lists:
B6U4D1: listed by PlantPhoneDB; from orthologs